Pyrimidine salvage in Filimonas lacunae NBRC 104114

Genome GCF_002355595.1 (Bacteroidota); 8 of 11 orthologous groups present.

- Cdd, Cytidine deaminase (COG0295; EC 3.5.4.5): FLA_RS20160 (WP_076379287.1, 163 aa)
  (1) cytidine + H2O + H(+) = uridine + NH4(+). (2) 2'-deoxycytidine + H2O + H(+) = 2'-deoxyuridine + NH4(+)
- SsnA, Cytosine deaminase (COG0402; EC 3.5.4.1): FLA_RS07665 (WP_076381303.1, 388 aa), FLA_RS28955 (WP_076377410.1, 384 aa)
  cytosine + H2O + H(+) = uracil + NH4(+)
- Upp, Uracil phosphoribosyltransferase (COG0035; EC 2.4.2.9): FLA_RS30585 (WP_076379668.1, 217 aa)
  UMP + diphosphate = 5-phospho-alpha-D-ribose 1-diphosphate + uracil
- PyrR, Uracil phosphoribosyltransferase (COG2065; EC 2.4.2.9): FLA_RS11440 (WP_076380626.1, 173 aa), FLA_RS17175 (WP_076381439.1, 165 aa)
  UMP + diphosphate = 5-phospho-alpha-D-ribose 1-diphosphate + uracil
- NrdB, Ribonucleotide reductase beta subunit (COG0208; EC 1.17.4.1): FLA_RS06295 (WP_076380097.1, 324 aa), FLA_RS30405 (WP_076379844.1, 321 aa)
  a 2'-deoxyribonucleoside 5'-diphosphate + [thioredoxin]-disulfide + H2O = a ribonucleoside 5'-diphosphate + [thioredoxin]-dithiol
- NrdA, Ribonucleotide reductase alpha subunit (COG0209; EC 1.17.4.1): FLA_RS06300 (WP_076380096.1, 565 aa), FLA_RS24390 (WP_076375253.1, 1115 aa), FLA_RS30400 (WP_076379698.1, 793 aa)
  a 2'-deoxyribonucleoside 5'-diphosphate + [thioredoxin]-disulfide + H2O = a ribonucleoside 5'-diphosphate + [thioredoxin]-dithiol
- Tdk, Thymidine kinase (COG1435; EC 2.7.1.21): FLA_RS03235 (WP_076381984.1, 187 aa)
  thymidine + ATP = dTMP + ADP + H(+)
- Udp, Uridine phosphorylase (COG2820; EC 2.4.2.3): FLA_RS03210 (WP_076381989.1, 256 aa), FLA_RS15450 (WP_076377780.1, 289 aa)
  uridine + phosphate = alpha-D-ribose 1-phosphate + uracil
Not found in this genome: Udk (COG0572), DeoA (COG0213), URH1 (COG1957)
